Fatty acid degradation - Methanohalophilus halophilus
KEGG pathway mhaz00071
Organism: Methanohalophilus halophilus (Prokaryotes > Archaea > Methanobacteriota > Methanohalophilus)
Projected from a reference pathway through KEGG orthologs, so not all of it need apply to this organism.
Class: Metabolism > Lipid metabolism

Reactions:
  3-Oxohexanoyl-CoA <=> Butanoyl-CoA + Acetyl-CoA. Acetyl-CoA + Butanoyl-CoA <=> CoA + 3-Oxohexanoyl-CoA (R01177, EC 2.3.1.9). Catalysed by acetyl-CoA C-acetyltransferase: BHR79_02650.
  Acetoacetyl-CoA <=> Acetyl-CoA. 2 Acetyl-CoA <=> CoA + Acetoacetyl-CoA (R00238, EC 2.3.1.9). Catalysed by acetyl-CoA C-acetyltransferase: BHR79_02650.
